Glyoxylate and dicarboxylate metabolism in Candidatus Filomicrobium marinum
Subsystem of KBase model GCF_000981545.1, a genome-scale metabolic model of Candidatus Filomicrobium marinum. It holds 16 reactions and 18 genes.
The model file names no subsystems; reactions are grouped by the subsystem or pathway that their identifiers have in BiGG, VMH, KEGG or MetaCyc, so a group may be only a fragment of its pathway.

- NAD + Glycerate ⇌ NADH + H+ + Tartronate semialdehyde in the cytosol. (R)-Glycerate:NAD+ oxidoreductase (EC 1.1.1.60), encoded by YBN1229_RS15215.
- Hydroxypyruvate ⇌ Tartronate semialdehyde in the cytosol. hydroxypyruvate aldose-ketose-isomerase (EC 5.3.1.22), encoded by YBN1229_RS11225.
- NADP + Glycerate ⇌ NADPH + H+ + Tartronate semialdehyde in the cytosol. (R)-Glycerate:NADP+ oxidoreductase (EC 1.1.1.60), encoded by YBN1229_RS15215.
- NADP + (R)-3-Hydroxybutanoyl-CoA ⇌ NADPH + H+ + Acetoacetyl-CoA in the cytosol. (R)-3-Hydroxybutanoyl-CoA:NADP+ oxidoreductase (EC 1.1.1.36), encoded by YBN1229_RS07030.
- 2 H2O2 → 2 H2O + O2 in the cytosol. hydrogen-peroxide:hydrogen-peroxide oxidoreductase (EC 1.11.1.21, 1.11.1.6), encoded by YBN1229_RS10625.
- NAD + Tartrate ⇌ NADH + H+ + Oxaloglycolate in the cytosol. tartrate dehydrogenase (EC 1.1.1.93), encoded by YBN1229_RS16145.
- NAD + meso-Tartrate ⇌ NADH + H+ + Oxaloglycolate in the cytosol. meso-Tartaric acid:NAD+ oxidoreductase (EC 1.1.1.93), encoded by YBN1229_RS16145.
- 2 L-Glutamate + 2 Oxidizedferredoxin ⇌ 2-Oxoglutarate + L-Glutamine + 2 H+ + 2 Reducedferredoxin in the cytosol. L-Glutamate:ferredoxin oxidoreductase (transaminating) (EC 1.4.7.1), encoded by YBN1229_RS05270.
- NAD + Formate → NADH + CO2 in the cytosol. Formate:NAD+ oxidoreductase (EC 1.17.1.9, 1.2.1.2), encoded by YBN1229_RS05240 or (YBN1229_RS12675 and YBN1229_RS07180).
- H2O + 2-Phosphoglycolate → Phosphate + Glycolate in the cytosol. 2-Phosphoglycolate phosphohydrolase (EC 3.1.3.18), encoded by YBN1229_RS00715 and YBN1229_RS15140.
- NADP + Glycolate ⇌ NADPH + Glyoxalate + H+ in the cytosol. Glycolate:NADP+ oxidoreductase (EC 1.1.1.26, 1.1.1.79), encoded by YBN1229_RS10240 and YBN1229_RS12350.
- NAD + Glycolate ⇌ NADH + Glyoxalate + H+ in the cytosol. Glycolate:NAD+ oxidoreductase (EC 1.1.1.26, 1.1.1.29, 1.1.99.14), encoded by YBN1229_RS10240 and YBN1229_RS12350.
- H2O + NAD + Glyoxalate ⇌ NADH + 2 H+ + Oxalate in the cytosol. aldehyde dehydrogenase (glyoxylate, NAD), encoded by YBN1229_RS15490 and YBN1229_RS17000.
- Malyl-CoA ⇌ Acetyl-CoA + Glyoxalate in the cytosol. (3S)-3-carboxy-3-hydroxypropanoyl-CoA glyoxylate-lyase (acetyl-CoA-forming) (EC 4.1.3.24), encoded by YBN1229_RS14825 and YBN1229_RS05655.
- O2 + Glycolate → H2O2 + Glyoxalate in the cytosol. Glycolate:oxygen 2-oxidoreductase (EC 1.1.3.15), encoded by YBN1229_RS00835.
- CO2 + Glycolaldehyde → H+ + Hydroxypyruvate in the cytosol. hydroxypyruvate carboxy-lyase (glycolaldehyde-forming) (EC 4.1.1.40), no gene assigned.

Genes: YBN1229_RS15215, YBN1229_RS10240, YBN1229_RS12350, YBN1229_RS11225, YBN1229_RS07030, YBN1229_RS15490, YBN1229_RS17000, YBN1229_RS10625, YBN1229_RS16145, YBN1229_RS00835, YBN1229_RS05270, YBN1229_RS05240, YBN1229_RS12675, YBN1229_RS07180, YBN1229_RS00715, YBN1229_RS15140, YBN1229_RS14825, YBN1229_RS05655